Protein translocation > chloroplast > outer envelope TOC translocation system > Toc90/Toc120/Toc132/Toc159 component
Ostreococcus lucimarinus, MapMan bin assignment (Mercator4 X4, Ensembl Plants 39)

Identifier: 23.1.2.1
Parent bin: Protein translocation > chloroplast > outer envelope TOC translocation system

Genes assigned to this bin (1):
- OSTLU_359 (hypothetical protein)
